Glycerophospholipid metabolism in Syntrophus aciditrophicus SB
Subsystem of AGORA2 Syntrophus aciditrophicus SB, a genome-scale metabolic model of Syntrophus aciditrophicus SB, version 2.01. It holds 113 reactions and 10 genes.

1. 1-tetradecanoyl-sn-glycerol 3-phosphate O-acyltransferase (n-C12:0) (AGPAT120), EC 2.3.1.51
   1-acyl-sn-glycerol 3-phosphate(2-) + Dodecanoyl-ACP (n-C12:0ACP) → acyl carrier protein + 1,2-didodecanoyl-sn-glycerol 3-phosphate  (cytosol)
   Genes: SYN_RS01325

2. 2-methylbutanoyl-CoA[acyl-carrier-protein] transferase (2MBCOATA), EC 2.3.1.180
   2-methylbutanoyl-CoA(4-) + acyl carrier protein ⇌ 2-methylbutanoyl-ACP,2-methylbutyryl-ACP + CoA  (cytosol)
   Genes: SYN_RS14020

3. 14-methyl-hexa-decanoyl-ACP[acyl-carrier-protein] transferase (AIHPDCOATA), EC 2.3.1.180
   14-methyl-hexa-decanoyl-ACP + CoA ⇌ acyl carrier protein + fa12coa,Anteiso-C17:0 CoA Anteisoheptadecanoyl-CoA  (cytosol)
   Genes: SYN_RS14020

4. 12-methyl-tetra-decanoyl-ACP[acyl-carrier-protein] transferase (AIPDCOATA), EC 2.3.1.180
   12-methyl-tetra-decanoyl-ACP + CoA ⇌ acyl carrier protein + fa4coa,Anteiso-C15:0 CoA Anteisopentadecanoyl-CoA  (cytosol)
   Genes: SYN_RS14020

5. 2-methylpropionyl-CoA[acyl-carrier-protein] transferase (IBCOATA), EC 2.3.1.180
   acyl carrier protein + isobutyryl-CoA(4-) ⇌ 2-methylpropionyl-ACP,isobutyryl-ACP + CoA  (cytosol)
   Genes: SYN_RS14020

6. 14-methyl-pentadecanoyl-ACP[acyl-carrier-protein] transferase (IHDCOATA), EC 2.3.1.180
   14-methyl-pentadecanoyl-ACP + CoA ⇌ acyl carrier protein + fa6coa,Iso-C16:0 CoA Isohexadecanoyl-CoA  (cytosol)
   Genes: SYN_RS14020

7. 15-methyl-hexa-decanoyl-ACP[acyl-carrier-protein] transferase (IHPDCOATA), EC 2.3.1.180
   15-methyl-hexa-decanoyl-ACP + CoA ⇌ acyl carrier protein + fa11coa, Iso-C17:0 CoA Isoheptadecanoyl-CoA  (cytosol)
   Genes: SYN_RS14020

8. 13-methyl-tetra-decanoyl-ACP[acyl-carrier-protein] transferase (IPDCOATA), EC 2.3.1.180
   13-methyl-tetra-decanoyl-ACP + CoA ⇌ acyl carrier protein + fa3coa,Iso-C15:0 CoA Isopentadecanoyl-CoA  (cytosol)
   Genes: SYN_RS14020

9. 12-methyl-tridecanoyl-ACP[acyl-carrier-protein] transferase (ITDCOATA), EC 2.3.1.180
   12-methyl-tridecanoyl-ACP + CoA ⇌ acyl carrier protein + fa1coa,Iso-C14:0 CoA Isotetradecanoyl-CoA  (cytosol)
   Genes: SYN_RS14020

10. 3-methylbutanoyl-CoA[acyl-carrier-protein] transferase (IVCOATA), EC 2.3.1.180
   acyl carrier protein + Isovaleryl-CoA ⇌ 3-methylbutanoyl-ACP,isovaleryl-ACP + CoA  (cytosol)
   Genes: SYN_RS14020

11. hexadecanoyl-ACP[acyl-carrier-protein] transferase (PMTCOATA), EC 2.3.1.180
   CoA + Palmitoyl-ACP (n-C16:0ACP) ⇌ acyl carrier protein + Palmitoyl-CoA (n-C16:0CoA)  (cytosol)
   Genes: SYN_RS14020

12. stearyl-ACP[acyl-carrier-protein] transferase (STCOATA), EC 2.3.1.180
   CoA + Octadecanoyl-ACP (n-C18:0ACP) ⇌ acyl carrier protein + Stearoyl-CoA (n-C18:0CoA)  (cytosol)
   Genes: SYN_RS14020

13. tetradecanoyl-ACP[acyl-carrier-protein] transferase (TDCOATA), EC 2.3.1.180
   CoA + Myristoyl-ACP (n-C14:0ACP) ⇌ acyl carrier protein + Tetradecanoyl-CoA (n-C14:0CoA)  (cytosol)
   Genes: SYN_RS14020

14. myristoyl-1-acylglycerol-3-phosphate O-acyltransferase (ACOAAGPAT140), EC 2.3.1.51
   1-tetradecanoyl-sn-glycerol 3-phosphate + Tetradecanoyl-CoA (n-C14:0CoA) → CoA + 1,2-ditetradecanoyl-sn-glycerol 3-phosphate  (cytosol)
   Genes: SYN_RS01325

15. CDP-diacylglycerol synthetase (n-C14:0) (DASYN140), EC 2.7.7.41
   CTP + H+ + 1,2-ditetradecanoyl-sn-glycerol 3-phosphate → CDP-1,2-ditetradecanoylglycerol + Diphosphate  (cytosol)
   Genes: SYN_RS15270

16. Phosphatidylglycerol synthase (n-C14:0) (PGSA140), EC 2.7.8.5
   CDP-1,2-ditetradecanoylglycerol + Glycerol 3-phosphate → CMP + H+ + Phosphatidylglycerophosphate (ditetradecanoyl, n-C14:0)  (cytosol)
   Genes: SYN_RS06835 or SYN_RS03105

17. phosphatidylglycerol phosphate phosphatase (n-C14:0) (PGPP140), EC 3.1.3.27
   H2O + Phosphatidylglycerophosphate (ditetradecanoyl, n-C14:0) → Phosphatidylglycerol (ditetradecanoyl, n-C14:0) + phosphate  (cytosol)
   Genes: SYN_RS01675

18. Phosphatidylserine syntase (n-C14:0) (PSSA140), EC 2.7.8.8
   CDP-1,2-ditetradecanoylglycerol + L-serine → CMP + H+ + phosphatidylserine (ditetradecanoyl, n-C14:0)  (cytosol)
   Genes: SYN_RS07600

19. Phosphatidylserine decarboxylase (n-C14:0) (PSD140), EC 4.1.1.65
   H+ + phosphatidylserine (ditetradecanoyl, n-C14:0) → CO2 + phosphatidylethanolamine (ditetradecanoyl, n-C14:0)  (cytosol)
   Genes: SYN_RS07595

20. stearoyl-1-acylglycerol-3-phosphate O-acyltransferase (ACOAAGPAT180), EC 2.3.1.51
   1-octadecanoyl-sn-glycerol 3-phosphate + Stearoyl-CoA (n-C18:0CoA) → CoA + 1,2-dioctadecanoyl-sn-glycerol 3-phosphate  (cytosol)
   Genes: SYN_RS01325

21. CDP-diacylglycerol synthetase (n-C18:0) (DASYN180), EC 2.7.7.41
   CTP + H+ + 1,2-dioctadecanoyl-sn-glycerol 3-phosphate → CDP-1,2-dioctadecanoylglycerol + Diphosphate  (cytosol)
   Genes: SYN_RS15270

22. Phosphatidylglycerol synthase (n-C18:0) (PGSA180), EC 2.7.8.5
   CDP-1,2-dioctadecanoylglycerol + Glycerol 3-phosphate → CMP + H+ + Phosphatidylglycerophosphate (dioctadecanoyl, n-C18:0)  (cytosol)
   Genes: SYN_RS06835 or SYN_RS03105

23. phosphatidylglycerol phosphate phosphatase (n-C18:0) (PGPP180), EC 3.1.3.27
   H2O + Phosphatidylglycerophosphate (dioctadecanoyl, n-C18:0) → Phosphatidylglycerol (dioctadecanoyl, n-C18:0) + phosphate  (cytosol)
   Genes: SYN_RS01675

24. stearoyl-cardiolipin synthase (CLPNS180), EC 2.7.8.-
   2 Phosphatidylglycerol (dioctadecanoyl, n-C18:0) ⇌ cardiolipin (tetraoctadecanoyl, n-C18:0) + Glycerol  (cytosol)

25. anteisoheptadecanoyl-cardiolipin synthase (CLPNSAI17), EC 2.7.8.-
   2 Phosphatidylglycerol (14-methyl-hexadecanoyl, anteiso-C17) ⇌ cardiolipin (14-methyl-hexadecanoyl, anteiso-C17) + Glycerol  (cytosol)

26. isoheptadecanoyl-cardiolipin synthase (CLPNSI17), EC 2.7.8.-
   2 Phosphatidylglycerol (15-methyl-hexadecanoyl, iso-C17) ⇌ cardiolipin (15-methyl-hexadecanoyl, iso-C17) + Glycerol  (cytosol)

27. Phosphatidylserine syntase (n-C18:0) (PSSA180), EC 2.7.8.8
   CDP-1,2-dioctadecanoylglycerol + L-serine → CMP + H+ + phosphatidylserine (dioctadecanoyl, n-C18:0)  (cytosol)
   Genes: SYN_RS07600

28. Phosphatidylserine decarboxylase (n-C18:0) (PSD180), EC 4.1.1.65
   H+ + phosphatidylserine (dioctadecanoyl, n-C18:0) → CO2 + phosphatidylethanolamine (dioctadecanoyl, n-C18:0)  (cytosol)
   Genes: SYN_RS07595

29. palmitoyl-1-acylglycerol-3-phosphate O-acyltransferase (ACOAAGPAT160), EC 2.3.1.51
   1-hexadecanoyl-sn-glycerol 3-phosphate + Palmitoyl-CoA (n-C16:0CoA) → CoA + 1,2-dihexadecanoyl-sn-glycerol 3-phosphate  (cytosol)
   Genes: SYN_RS01325

30. CDP-diacylglycerol synthetase (n-C16:0) (DASYN160), EC 2.7.7.41
   CTP + H+ + 1,2-dihexadecanoyl-sn-glycerol 3-phosphate → CDP-1,2-dihexadecanoylglycerol + Diphosphate  (cytosol)
   Genes: SYN_RS15270

31. Phosphatidylglycerol synthase (n-C16:0) (PGSA160), EC 2.7.8.5
   CDP-1,2-dihexadecanoylglycerol + Glycerol 3-phosphate → CMP + H+ + Phosphatidylglycerophosphate (dihexadecanoyl, n-C16:0)  (cytosol)
   Genes: SYN_RS03105 or SYN_RS06835

32. phosphatidylglycerol phosphate phosphatase (n-C16:0) (PGPP160), EC 3.1.3.27
   H2O + Phosphatidylglycerophosphate (dihexadecanoyl, n-C16:0) → Phosphatidylglycerol (dihexadecanoyl, n-C16:0) + phosphate  (cytosol)
   Genes: SYN_RS01675

33. Phosphatidylserine syntase (n-C16:0) (PSSA160), EC 2.7.8.8
   CDP-1,2-dihexadecanoylglycerol + L-serine → CMP + H+ + phosphatidylserine (dihexadecanoyl, n-C16:0)  (cytosol)
   Genes: SYN_RS07600

34. Phosphatidylserine decarboxylase (n-C16:0) (PSD160), EC 4.1.1.65
   H+ + phosphatidylserine (dihexadecanoyl, n-C16:0) → CO2 + phosphatidylethanolamine (dihexadecanoyl, n-C16:0)  (cytosol)
   Genes: SYN_RS07595

35. isotetradecanoyl-1-acylglycerol-3-phosphate O-acyltransferase (ACOAAGPATI14), EC 2.3.1.51
   1-isotetradecanoyl-sn-glycerol 3-phosphate (12-methyl-tridecanoyl, iso-C14) + fa1coa,Iso-C14:0 CoA Isotetradecanoyl-CoA → CoA + H+ + 1,2-diisotetradecanoyl-sn-glycerol 3-phosphate (12-methyl-tridecanoyl, iso-C14)  (cytosol)
   Genes: SYN_RS01325

36. isotetradecanoyl-phosphatidate cytidylyltransferase (DASYNI14), EC 2.7.7.41
   CTP + H+ + 1,2-diisotetradecanoyl-sn-glycerol 3-phosphate (12-methyl-tridecanoyl, iso-C14) → CDP-1,2-diisotetradecanoylglycerol (12-methyl-tridecanoyl, iso-C14) + Diphosphate  (cytosol)
   Genes: SYN_RS15270

37. isotetradecanoyl-CDPdiacylglycerolsn-glycerol-3-phosphate 3-phosphatidyltransferase (PGSAI14), EC 2.7.8.5
   CDP-1,2-diisotetradecanoylglycerol (12-methyl-tridecanoyl, iso-C14) + Glycerol 3-phosphate → CMP + H+ + Phosphatidylglycerophosphate (12-methyltridecanoyl, iso-C14)  (cytosol)
   Genes: SYN_RS06835 or SYN_RS03105

38. isotetradecanoyl-Phosphatidylglycerophosphate phosphohydrolase (PGPPI14), EC 3.1.3.27
   H2O + Phosphatidylglycerophosphate (12-methyltridecanoyl, iso-C14) → Phosphatidylglycerol (12-methyltridecanoyl, iso-C14) + phosphate  (cytosol)
   Genes: SYN_RS01675

39. isotetradecanoyl-CDPdiacylglycerol-serine O-phosphatidyltransferase (PSSAI14), EC 2.7.8.8
   CDP-1,2-diisotetradecanoylglycerol (12-methyl-tridecanoyl, iso-C14) + L-serine → CMP + H+ + Phosphatidylserine (12-methyl-tridecanoyl, iso-C14)  (cytosol)
   Genes: SYN_RS07600

40. isotetradecanoyl-phosphatidylserine decarboxylase (PSDI14), EC 4.1.1.65
   H+ + Phosphatidylserine (12-methyl-tridecanoyl, iso-C14) → CO2 + Phosphatidylethanolamine (12-methyl-tridecanoyl, iso-C14)  (cytosol)
   Genes: SYN_RS07595

41. isopentadecanoyl-1-acylglycerol-3-phosphate O-acyltransferase (ACOAAGPATI15), EC 2.3.1.51
   1-isopentadecanoyl-sn-glycerol 3-phosphate (13-methyl-tetradecanoyl, iso-C15) + fa3coa,Iso-C15:0 CoA Isopentadecanoyl-CoA → CoA + H+ + 1,2-diisopentadecanoyl-sn-glycerol 3-phosphate (13-methyl-tetradecanoyl, iso-C15)  (cytosol)
   Genes: SYN_RS01325

42. isopentadecanoyl-phosphatidate cytidylyltransferase (DASYNI15), EC 2.7.7.41
   CTP + H+ + 1,2-diisopentadecanoyl-sn-glycerol 3-phosphate (13-methyl-tetradecanoyl, iso-C15) → CDP-1,2-diisopentadecanoylglycerol (13-methyl-tetradecanoyl, iso-C15) + Diphosphate  (cytosol)
   Genes: SYN_RS15270

43. isopentadecanoyl-CDPdiacylglycerolsn-glycerol-3-phosphate 3-phosphatidyltransferase (PGSAI15), EC 2.7.8.5
   CDP-1,2-diisopentadecanoylglycerol (13-methyl-tetradecanoyl, iso-C15) + Glycerol 3-phosphate → CMP + H+ + Phosphatidylglycerophosphate (13-methyltetradecanoyl, iso-C15)  (cytosol)
   Genes: SYN_RS03105 or SYN_RS06835

44. isopentadecanoyl-Phosphatidylglycerophosphate phosphohydrolase (PGPPI15), EC 3.1.3.27
   H2O + Phosphatidylglycerophosphate (13-methyltetradecanoyl, iso-C15) → Phosphatidylglycerol (13-methyltetradecanoyl, iso-C15) + phosphate  (cytosol)
   Genes: SYN_RS01675

45. isopentadecanoyl-CDPdiacylglycerol-serine O-phosphatidyltransferase (PSSAI15), EC 2.7.8.8
   CDP-1,2-diisopentadecanoylglycerol (13-methyl-tetradecanoyl, iso-C15) + L-serine → CMP + H+ + Phosphatidylserine (13-methyl-tetradecanoyl, iso-C15)  (cytosol)
   Genes: SYN_RS07600

46. isopentadecanoyl-phosphatidylserine decarboxylase (PSDI15), EC 4.1.1.65
   H+ + Phosphatidylserine (13-methyl-tetradecanoyl, iso-C15) → CO2 + Phosphatidylethanolamine (13-methyl-tetradecanoyl, iso-C15)  (cytosol)
   Genes: SYN_RS07595

47. isoheptadecanoyl-1-acylglycerol-3-phosphate O-acyltransferase (ACOAAGPATI17), EC 2.3.1.51
   1-isoheptadecanoyl-sn-glycerol 3-phosphate (15-methyl-hexadecanoyl, iso-C17) + fa11coa, Iso-C17:0 CoA Isoheptadecanoyl-CoA → CoA + 1,2-diisoheptadecanoyl-sn-glycerol 3-phosphate (15-methyl-hexadecanoyl, iso-C17)  (cytosol)
   Genes: SYN_RS01325

48. isoheptadecanoyl-phosphatidate cytidylyltransferase (DASYNI17), EC 2.7.7.41
   CTP + H+ + 1,2-diisoheptadecanoyl-sn-glycerol 3-phosphate (15-methyl-hexadecanoyl, iso-C17) → CDP-1,2-diisoheptadecanoylglycerol (15-methyl-hexadecanoyl, iso-C17) + Diphosphate  (cytosol)
   Genes: SYN_RS15270

49. isoheptadecanoyl-CDPdiacylglycerolsn-glycerol-3-phosphate 3-phosphatidyltransferase (PGSAI17), EC 2.7.8.5
   CDP-1,2-diisoheptadecanoylglycerol (15-methyl-hexadecanoyl, iso-C17) + Glycerol 3-phosphate → CMP + H+ + Phosphatidylglycerophosphate (15-methyl-hexadecanoyl, iso-C17)  (cytosol)
   Genes: SYN_RS03105 or SYN_RS06835

50. isoheptadecanoyl-Phosphatidylglycerophosphate phosphohydrolase (PGPPI17), EC 3.1.3.27
   H2O + Phosphatidylglycerophosphate (15-methyl-hexadecanoyl, iso-C17) → Phosphatidylglycerol (15-methyl-hexadecanoyl, iso-C17) + phosphate  (cytosol)
   Genes: SYN_RS01675

51. isoheptadecanoyl-CDPdiacylglycerol-serine O-phosphatidyltransferase (PSSAI17), EC 2.7.8.8
   CDP-1,2-diisoheptadecanoylglycerol (15-methyl-hexadecanoyl, iso-C17) + L-serine → CMP + H+ + Phosphatidylserine (15-methyl-hexadecanoyl, iso-C17)  (cytosol)
   Genes: SYN_RS07600

52. isoheptadecanoyl-phosphatidylserine decarboxylase (PSDI17), EC 4.1.1.65
   H+ + Phosphatidylserine (15-methyl-hexadecanoyl, iso-C17) → CO2 + Phosphatidylethanolamine (15-methyl-hexadecanoyl, iso-C17)  (cytosol)
   Genes: SYN_RS07595

53. isoheptadecanoyl-glycerol-3-phosphate O-acyltransferase (G3PATI17), EC 2.3.1.15
   Glycerol 3-phosphate + fa11coa, Iso-C17:0 CoA Isoheptadecanoyl-CoA → 1-isoheptadecanoyl-sn-glycerol 3-phosphate (15-methyl-hexadecanoyl, iso-C17) + CoA  (cytosol)

54. isohexadecanoyl-1-acylglycerol-3-phosphate O-acyltransferase (ACOAAGPATI16), EC 2.3.1.51
   1-isohexadecanoyl-sn-glycerol 3-phosphate (14-methyl-pentadecanoyl, iso-C16) + fa6coa,Iso-C16:0 CoA Isohexadecanoyl-CoA → CoA + H+ + 1,2-diisohexadecanoyl-sn-glycerol 3-phosphate (14-methyl-pentadecanoyl, iso-C16)  (cytosol)
   Genes: SYN_RS01325

55. isohexadecanoyl-phosphatidate cytidylyltransferase (DASYNI16), EC 2.7.7.41
   CTP + H+ + 1,2-diisohexadecanoyl-sn-glycerol 3-phosphate (14-methyl-pentadecanoyl, iso-C16) → CDP-1,2-diisohexadecanoylglycerol (14-methyl-pentadecanoyl, iso-C16) + Diphosphate  (cytosol)
   Genes: SYN_RS15270

56. isohexadecanoyl-CDPdiacylglycerolsn-glycerol-3-phosphate 3-phosphatidyltransferase (PGSAI16), EC 2.7.8.5
   CDP-1,2-diisohexadecanoylglycerol (14-methyl-pentadecanoyl, iso-C16) + Glycerol 3-phosphate → CMP + H+ + Phosphatidylglycerophosphate (14-methylpentadecanoyl, iso-C16)  (cytosol)
   Genes: SYN_RS03105 or SYN_RS06835

57. isohexadecanoyl-Phosphatidylglycerophosphate phosphohydrolase (PGPPI16), EC 3.1.3.27
   H2O + Phosphatidylglycerophosphate (14-methylpentadecanoyl, iso-C16) → Phosphatidylglycerol (14-methylpentadecanoyl, iso-C16) + phosphate  (cytosol)
   Genes: SYN_RS01675

58. isohexadecanoyl-CDPdiacylglycerol-serine O-phosphatidyltransferase (PSSAI16), EC 2.7.8.8
   CDP-1,2-diisohexadecanoylglycerol (14-methyl-pentadecanoyl, iso-C16) + L-serine → CMP + H+ + Phosphatidylserine (14-methyl-pentadecanoyl, iso-C16)  (cytosol)
   Genes: SYN_RS07600

59. isohexadecanoyl-phosphatidylserine decarboxylase (PSDI16), EC 4.1.1.65
   H+ + Phosphatidylserine (14-methyl-pentadecanoyl, iso-C16) → CO2 + Phosphatidylethanolamine (14-methyl-pentadecanoyl, iso-C16)  (cytosol)
   Genes: SYN_RS07595

60. anteisopentadecanoyl-1-acylglycerol-3-phosphate O-acyltransferase (ACOAAGPATAI15), EC 2.3.1.51
   1-anteisopentadecanoyl-sn-glycerol 3-phosphate (12-methyl-tetradecanoyl, anteiso-C15) + fa4coa,Anteiso-C15:0 CoA Anteisopentadecanoyl-CoA → CoA + H+ + 1,2-dianteisopentadecanoyl-sn-glycerol 3-phosphate (12-methyl-tetradecanoyl, anteiso-C15)  (cytosol)
   Genes: SYN_RS01325

61. anteisopentadecanoyl-phosphatidate cytidylyltransferase (DASYNAI15), EC 2.7.7.41
   CTP + H+ + 1,2-dianteisopentadecanoyl-sn-glycerol 3-phosphate (12-methyl-tetradecanoyl, anteiso-C15) → CDP-1,2-dianteisopentadecanoylglycerol (12-methyl-tetradecanoyl, anteiso-C15) + Diphosphate  (cytosol)
   Genes: SYN_RS15270

62. anteisopentadecanoyl-CDPdiacylglycerolsn-glycerol-3-phosphate 3-phosphatidyltransferase (PGSAAI15), EC 2.7.8.5
   CDP-1,2-dianteisopentadecanoylglycerol (12-methyl-tetradecanoyl, anteiso-C15) + Glycerol 3-phosphate → CMP + H+ + Phosphatidylglycerophosphate (12-methyl-tetradecanoyl, anteiso-C15)  (cytosol)
   Genes: SYN_RS06835 or SYN_RS03105

63. anteisopentadecanoyl-Phosphatidylglycerophosphate phosphohydrolase (PGPPAI15), EC 3.1.3.27
   H2O + Phosphatidylglycerophosphate (12-methyl-tetradecanoyl, anteiso-C15) → Phosphatidylglycerol (12-methyl-tetradecanoyl, anteiso-C15) + phosphate  (cytosol)
   Genes: SYN_RS01675

64. anteisopentadecanoyl-CDPdiacylglycerol-serine O-phosphatidyltransferase (PSSAAI15), EC 2.7.8.8
   CDP-1,2-dianteisopentadecanoylglycerol (12-methyl-tetradecanoyl, anteiso-C15) + L-serine → CMP + H+ + Phosphatidylserine (12-methyl-tetradecanoyl, anteiso-C15)  (cytosol)
   Genes: SYN_RS07600

65. anteisopentadecanoyl-phosphatidylserine decarboxylase (PSDAI15), EC 4.1.1.65
   H+ + Phosphatidylserine (12-methyl-tetradecanoyl, anteiso-C15) → CO2 + Phosphatidylethanolamine (12-methyl-tetradecanoyl, anteiso-C15)  (cytosol)
   Genes: SYN_RS07595

66. anteisoheptadecanoyl-1-acylglycerol-3-phosphate O-acyltransferase (ACOAAGPATAI17), EC 2.3.1.51
   1-anteisoheptadecanoyl-sn-glycerol 3-phosphate (14-methyl-hexadecanoyl, anteiso-C17) + fa12coa,Anteiso-C17:0 CoA Anteisoheptadecanoyl-CoA → CoA + 1,2-dianteisoheptadecanoyl-sn-glycerol 3-phosphate (14-methyl-hexadecanoyl, anteiso-C17)  (cytosol)
   Genes: SYN_RS01325

67. anteisoheptadecanoyl-phosphatidate cytidylyltransferase (DASYNAI17), EC 2.7.7.41
   CTP + H+ + 1,2-dianteisoheptadecanoyl-sn-glycerol 3-phosphate (14-methyl-hexadecanoyl, anteiso-C17) → CDP-1,2-dianteisoheptadecanoylglycerol (14-methyl-hexadecanoyl, anteiso-C17) + Diphosphate  (cytosol)
   Genes: SYN_RS15270

68. anteisoheptadecanoyl-CDPdiacylglycerolsn-glycerol-3-phosphate 3-phosphatidyltransferase (PGSAAI17), EC 2.7.8.5
   CDP-1,2-dianteisoheptadecanoylglycerol (14-methyl-hexadecanoyl, anteiso-C17) + Glycerol 3-phosphate → CMP + H+ + Phosphatidylglycerophosphate (14-methyl-hexadecanoyl, anteiso-C17)  (cytosol)
   Genes: SYN_RS06835 or SYN_RS03105

69. anteisoheptadecanoyl-Phosphatidylglycerophosphate phosphohydrolase (PGPPAI17), EC 3.1.3.27
   H2O + Phosphatidylglycerophosphate (14-methyl-hexadecanoyl, anteiso-C17) → Phosphatidylglycerol (14-methyl-hexadecanoyl, anteiso-C17) + phosphate  (cytosol)
   Genes: SYN_RS01675

70. anteisoheptadecanoyl-CDPdiacylglycerol-serine O-phosphatidyltransferase (PSSAAI17), EC 2.7.8.8
   CDP-1,2-dianteisoheptadecanoylglycerol (14-methyl-hexadecanoyl, anteiso-C17) + L-serine → CMP + H+ + Phosphatidylserine (14-methyl-hexadecanoyl, anteiso-C17)  (cytosol)
   Genes: SYN_RS07600

71. anteisoheptadecanoyl-phosphatidylserine decarboxylase (PSDAI17), EC 4.1.1.65
   H+ + Phosphatidylserine (14-methyl-hexadecanoyl, anteiso-C17) → CO2 + Phosphatidylethanolamine (14-methyl-hexadecanoyl, anteiso-C17)  (cytosol)
   Genes: SYN_RS07595

72. anteisoheptadecanoyl-glycerol-3-phosphate O-acyltransferase (G3PATAI17), EC 2.3.1.15
   fa12coa,Anteiso-C17:0 CoA Anteisoheptadecanoyl-CoA + Glycerol 3-phosphate → 1-anteisoheptadecanoyl-sn-glycerol 3-phosphate (14-methyl-hexadecanoyl, anteiso-C17) + CoA  (cytosol)

73. CDP-diacylglycerol synthetase (n-C12:0) (DASYN120), EC 2.7.7.41
   CTP + H+ + 1,2-didodecanoyl-sn-glycerol 3-phosphate → CDP-1,2-didodecanoylglycerol + Diphosphate  (cytosol)
   Genes: SYN_RS15270

74. Phosphatidylglycerol synthase (n-C12:0) (PGSA120), EC 2.7.8.5
   CDP-1,2-didodecanoylglycerol + Glycerol 3-phosphate → CMP + H+ + Phosphatidylglycerophosphate (didodecanoyl, n-C12:0)  (cytosol)
   Genes: SYN_RS06835 or SYN_RS03105

75. phosphatidylglycerol phosphate phosphatase (n-C14:0) (PGPP120), EC 3.1.3.27
   H2O + Phosphatidylglycerophosphate (didodecanoyl, n-C12:0) → Phosphatidylglycerol (didodecanoyl, n-C12:0) + phosphate  (cytosol)
   Genes: SYN_RS01675

76. Phosphatidylserine syntase (n-C12:0) (PSSA120), EC 2.7.8.8
   CDP-1,2-didodecanoylglycerol + L-serine → CMP + H+ + phosphatidylserine (didodecanoyl, n-C12:0)  (cytosol)
   Genes: SYN_RS07600

77. Phosphatidylserine decarboxylase (n-C12:0) (PSD120), EC 4.1.1.65
   H+ + phosphatidylserine (didodecanoyl, n-C12:0) → CO2 + phosphatidylethanolamine (didodecanoyl, n-C12:0)  (cytosol)
   Genes: SYN_RS07595

78. 1-tetradecanoyl-sn-glycerol 3-phosphate O-acyltransferase (n-C14:0) (AGPAT140), EC 2.3.1.51
   1-tetradecanoyl-sn-glycerol 3-phosphate + Myristoyl-ACP (n-C14:0ACP) → acyl carrier protein + 1,2-ditetradecanoyl-sn-glycerol 3-phosphate  (cytosol)
   Genes: SYN_RS01325

79. 1-tetradec-7-enoyl-sn-glycerol 3-phosphate O-acyltransferase (n-C14:1) (AGPAT141), EC 2.3.1.51
   1-tetradec-7-enoyl-sn-glycerol 3-phosphate + cis-tetradec-7-enoyl-[acyl-carrier protein] (n-C14:1) → acyl carrier protein + 1,2-ditetradec-7-enoyl-sn-glycerol 3-phosphate  (cytosol)
   Genes: SYN_RS01325

80. CDP-diacylglycerol synthetase (n-C14:1) (DASYN141), EC 2.7.7.41
   CTP + H+ + 1,2-ditetradec-7-enoyl-sn-glycerol 3-phosphate → CDP-1,2-ditetradec-7-enoylglycerol + Diphosphate  (cytosol)
   Genes: SYN_RS15270

81. Phosphatidylglycerol synthase (n-C14:1) (PGSA141), EC 2.7.8.5
   CDP-1,2-ditetradec-7-enoylglycerol + Glycerol 3-phosphate → CMP + H+ + Phosphatidylglycerophosphate (ditetradec-7-enoyl, n-C14:1)  (cytosol)
   Genes: SYN_RS06835 or SYN_RS03105

82. phosphatidylglycerol phosphate phosphatase (n-C14:1) (PGPP141), EC 3.1.3.27
   H2O + Phosphatidylglycerophosphate (ditetradec-7-enoyl, n-C14:1) → Phosphatidylglycerol (ditetradec-7-enoyl, n-C14:1) + phosphate  (cytosol)
   Genes: SYN_RS01675

83. Phosphatidylserine syntase (n-C14:1) (PSSA141), EC 2.7.8.8
   CDP-1,2-ditetradec-7-enoylglycerol + L-serine → CMP + H+ + phosphatidylserine (ditetradec-7-enoyl, n-C14:1)  (cytosol)
   Genes: SYN_RS07600

84. Phosphatidylserine decarboxylase (n-C14:1) (PSD141), EC 4.1.1.65
   H+ + phosphatidylserine (ditetradec-7-enoyl, n-C14:1) → CO2 + phosphatidylethanolamine (ditetradec-7-enoyl, n-C14:1)  (cytosol)
   Genes: SYN_RS07595

85. 1-hexadecanoyl-sn-glycerol 3-phosphate O-acyltransferase (n-C16:0) (AGPAT160), EC 2.3.1.51
   1-hexadecanoyl-sn-glycerol 3-phosphate + Palmitoyl-ACP (n-C16:0ACP) → acyl carrier protein + 1,2-dihexadecanoyl-sn-glycerol 3-phosphate  (cytosol)
   Genes: SYN_RS01325

86. 1-hexadec-7-enoyl-sn-glycerol 3-phosphate O-acyltransferase (n-C16:1) (AGPAT161), EC 2.3.1.51
   1-hexadec-9-enoyl-sn-glycerol 3-phosphate + cis-hexadec-9-enoyl-[acyl-carrier protein] (n-C16:1) → acyl carrier protein + 1,2-dihexadec-9-enoyl-sn-glycerol 3-phosphate  (cytosol)
   Genes: SYN_RS01325

87. CDP-diacylglycerol synthetase (n-C16:1) (DASYN161), EC 2.7.7.41
   CTP + H+ + 1,2-dihexadec-9-enoyl-sn-glycerol 3-phosphate → CDP-1,2-dihexadec-9-enoylglycerol + Diphosphate  (cytosol)
   Genes: SYN_RS15270

88. Phosphatidylglycerol synthase (n-C16:1) (PGSA161), EC 2.7.8.5
   CDP-1,2-dihexadec-9-enoylglycerol + Glycerol 3-phosphate → CMP + H+ + Phosphatidylglycerophosphate (dihexadec-9-enoyl, n-C16:1)  (cytosol)
   Genes: SYN_RS06835 or SYN_RS03105

89. phosphatidylglycerol phosphate phosphatase (n-C16:1) (PGPP161), EC 3.1.3.27
   H2O + Phosphatidylglycerophosphate (dihexadec-9-enoyl, n-C16:1) → Phosphatidylglycerol (dihexadec-9-enoyl, n-C16:1) + phosphate  (cytosol)
   Genes: SYN_RS01675

90. Phosphatidylserine syntase (n-C16:1) (PSSA161), EC 2.7.8.8
   CDP-1,2-dihexadec-9-enoylglycerol + L-serine → CMP + H+ + phosphatidylserine (dihexadec-9-enoyl, n-C16:1)  (cytosol)
   Genes: SYN_RS07600

91. Phosphatidylserine decarboxylase (n-C16:1) (PSD161), EC 4.1.1.65
   H+ + phosphatidylserine (dihexadec-9-enoyl, n-C16:1) → CO2 + phosphatidylethanolamine (dihexadec-9enoyl, n-C16:1)  (cytosol)
   Genes: SYN_RS07595

92. 1-octadecanoyl-sn-glycerol 3-phosphate O-acyltransferase (n-C18:0) (AGPAT180), EC 2.3.1.51
   1-octadecanoyl-sn-glycerol 3-phosphate + Octadecanoyl-ACP (n-C18:0ACP) → acyl carrier protein + 1,2-dioctadecanoyl-sn-glycerol 3-phosphate  (cytosol)
   Genes: SYN_RS01325

93. 1-octadec-7-enoyl-sn-glycerol 3-phosphate O-acyltransferase (n-C18:1) (AGPAT181), EC 2.3.1.51
   1-octadec-11-enoyl-sn-glycerol 3-phosphate + cis-octadec-11-enoyl-[acyl-carrier protein] (n-C18:1) → acyl carrier protein + 1,2-dioctadec-11-enoyl-sn-glycerol 3-phosphate  (cytosol)
   Genes: SYN_RS01325

94. CDP-diacylglycerol synthetase (n-C18:1) (DASYN181), EC 2.7.7.41
   CTP + H+ + 1,2-dioctadec-11-enoyl-sn-glycerol 3-phosphate → CDP-1,2-dioctadec-11-enoylglycerol + Diphosphate  (cytosol)
   Genes: SYN_RS15270

95. Phosphatidylglycerol synthase (n-C18:1) (PGSA181), EC 2.7.8.5
   CDP-1,2-dioctadec-11-enoylglycerol + Glycerol 3-phosphate → CMP + H+ + Phosphatidylglycerophosphate (dioctadec-11-enoyl, n-C18:1)  (cytosol)
   Genes: SYN_RS03105 or SYN_RS06835

96. phosphatidylglycerol phosphate phosphatase (n-C18:1) (PGPP181), EC 3.1.3.27
   H2O + Phosphatidylglycerophosphate (dioctadec-11-enoyl, n-C18:1) → Phosphatidylglycerol (dioctadec-11-enoyl, n-C18:1) + phosphate  (cytosol)
   Genes: SYN_RS01675

97. Phosphatidylserine syntase (n-C18:1) (PSSA181), EC 2.7.8.8
   CDP-1,2-dioctadec-11-enoylglycerol + L-serine → CMP + H+ + phosphatidylserine (dioctadec-11-enoyl, n-C18:1)  (cytosol)
   Genes: SYN_RS07600

98. Phosphatidylserine decarboxylase (n-C18:1) (PSD181), EC 4.1.1.65
   H+ + phosphatidylserine (dioctadec-11-enoyl, n-C18:1) → CO2 + phosphatidylethanolamine (dioctadec-11-enoyl, n-C18:1)  (cytosol)
   Genes: SYN_RS07595

99. diacylglycerol kinase (n-C12:0) (DAGK120), EC 2.7.1.107
   1,2-Diacyl-sn-glycerol (didodecanoyl, n-C12:0) + ATP → ADP + H+ + 1,2-didodecanoyl-sn-glycerol 3-phosphate  (cytosol)
   Genes: SYN_RS02350

100. diacylglycerol kinase (n-C14:0) (DAGK140), EC 2.7.1.107
   1,2-Diacyl-sn-glycerol (ditetradecanoyl, n-C14:0) + ATP → ADP + H+ + 1,2-ditetradecanoyl-sn-glycerol 3-phosphate  (cytosol)
   Genes: SYN_RS02350

101. diacylglycerol kinase (n-C14:1) (DAGK141), EC 2.7.1.107
   1,2-Diacyl-sn-glycerol (ditetradec-7-enoyl, n-C14:1) + ATP → ADP + H+ + 1,2-ditetradec-7-enoyl-sn-glycerol 3-phosphate  (cytosol)
   Genes: SYN_RS02350

102. diacylglycerol kinase (n-C16:0) (DAGK160), EC 2.7.1.107
   1,2-Diacyl-sn-glycerol (dihexadecanoyl, n-C16:0) + ATP → ADP + H+ + 1,2-dihexadecanoyl-sn-glycerol 3-phosphate  (cytosol)
   Genes: SYN_RS02350

103. diacylglycerol kinase (n-C16:1) (DAGK161), EC 2.7.1.107
   1,2-Diacyl-sn-glycerol (dihexadec-9-enoyl, n-C16:1) + ATP → ADP + H+ + 1,2-dihexadec-9-enoyl-sn-glycerol 3-phosphate  (cytosol)
   Genes: SYN_RS02350

104. diacylglycerol kinase (n-C18:0) (DAGK180), EC 2.7.1.107
   1,2-Diacyl-sn-glycerol (dioctadecanoyl, n-C18:0) + ATP → ADP + H+ + 1,2-dioctadecanoyl-sn-glycerol 3-phosphate  (cytosol)
   Genes: SYN_RS02350

105. diacylglycerol kinase (n-C18:1) (DAGK181), EC 2.7.1.107
   1,2-Diacyl-sn-glycerol (dioctadec-11-enoyl, n-C18:1) + ATP → ADP + H+ + 1,2-dioctadec-11-enoyl-sn-glycerol 3-phosphate  (cytosol)
   Genes: SYN_RS02350

106. Glycerol-3-Phosphate Dehydrogenase (NAD) (G3PD1), EC 1.1.1.94
   Glycerol 3-phosphate + NAD+ ⇌ Dihydroxyacetone phosphate + H+ + NADH  (cytosol)
   Genes: SYN_RS08865

107. glycerol-3-phosphate dehydrogenase (NADP) (G3PD2), EC 1.1.1.94
   Glycerol 3-phosphate + NADP+ → Dihydroxyacetone phosphate + H+ + NADPH  (cytosol)
   Genes: SYN_RS08865

108. anteisoheptadecanoyl-Diacylglycerol kinase (IAHDGK), EC 2.7.1.107
   1,2-Dianteisoheptadecanoyl-sn-glycerol + ATP → ADP + H+ + 1,2-dianteisoheptadecanoyl-sn-glycerol 3-phosphate (14-methyl-hexadecanoyl, anteiso-C17)  (cytosol)
   Genes: SYN_RS02350

109. anteisopentadecanoyl-Diacylglycerol kinase (IAPDGK), EC 2.7.1.107
   1,2-Dianteisopentadecanoyl-sn-glycerol + ATP → ADP + H+ + 1,2-dianteisopentadecanoyl-sn-glycerol 3-phosphate (12-methyl-tetradecanoyl, anteiso-C15)  (cytosol)
   Genes: SYN_RS02350

110. isoheptadecanoyl-Diacylglycerol kinase (IHDGK), EC 2.7.1.107
   1,2-Diisoheptadecanoyl-sn-glycerol + ATP → ADP + H+ + 1,2-diisoheptadecanoyl-sn-glycerol 3-phosphate (15-methyl-hexadecanoyl, iso-C17)  (cytosol)
   Genes: SYN_RS02350

111. isohexadecanoyl-Diacylglycerol kinase (IHXDGK), EC 2.7.1.107
   1,2-Diisohexadecanoyl-sn-glycerol + ATP → ADP + H+ + 1,2-diisohexadecanoyl-sn-glycerol 3-phosphate (14-methyl-pentadecanoyl, iso-C16)  (cytosol)
   Genes: SYN_RS02350

112. isopentadecanoyl-Diacylglycerol kinase (IPDGK), EC 2.7.1.107
   1,2-Diisopentadecanoyl-sn-glycerol + ATP → ADP + H+ + 1,2-diisopentadecanoyl-sn-glycerol 3-phosphate (13-methyl-tetradecanoyl, iso-C15)  (cytosol)
   Genes: SYN_RS02350

113. isotetradecanoyl-Diacylglycerol kinase (ITDGK), EC 2.7.1.107
   1,2-Diisotetradecanoyl-sn-glycerol + ATP → ADP + H+ + 1,2-diisotetradecanoyl-sn-glycerol 3-phosphate (12-methyl-tridecanoyl, iso-C14)  (cytosol)
   Genes: SYN_RS02350

Genes: SYN_RS14020, SYN_RS01325, SYN_RS02350, SYN_RS15270, SYN_RS08865, SYN_RS01675, SYN_RS06835, SYN_RS03105, SYN_RS07595, SYN_RS07600